Organism: Spirodela polyrhiza
Source: MapMan bin assignment (MapMan store resource 545)

Phosphocholine phosphatase (3):
spipo21g0030200 spipo0g0111300 spipo21g0030300

Kinase (1):
spipo21g0016000

MapMan bin: Lipid metabolism > glycerolipid metabolism > phosphatidylcholine biosynthesis > choline homeostasis
Identifier: 5.2.5.5
Parent bin: Lipid metabolism > glycerolipid metabolism > phosphatidylcholine biosynthesis
Child terms with annotated genes: Lipid metabolism > glycerolipid metabolism > phosphatidylcholine biosynthesis > choline homeostasis > phosphocholine phosphatase (3); Lipid metabolism > glycerolipid metabolism > phosphatidylcholine biosynthesis > choline homeostasis > choline kinase (1)
